Adenosylcobalamin biosynthesis in Arenimonas composti TR7-09 = DSM 18010

Class: Cofactor biosynthesis. Proteins placed by automatic annotation (unreviewed entries).

Sub-pathway: adenosylcobalamin from cob(II)yrinate a,c-diamide
Step 2 of 7: corrinoid adenosyltransferase (EC 2.5.1.17). Genes: P873_11670 (A0A091BCN8)
  2 cob(II)yrinate a,c diamide + reduced [electron-transfer flavoprotein] + 2 ATP = 2 adenosylcob(III)yrinate a,c-diamide + 2 triphosphate + oxidized [electron-transfer flavoprotein] + 3 H(+) [RHEA:11528]
  2 cob(II)alamin + reduced [electron-transfer flavoprotein] + 2 ATP = 2 adenosylcob(III)alamin + 2 triphosphate + oxidized [electron-transfer flavoprotein] + 3 H(+) [RHEA:28671]
